guanosine ribonucleotides de novo biosynthesis

Organism: Oryza sativa japonica
Source: OryzaCyc PMN 17 (computationally predicted pathway/genome database)

Identifier: PWY-7221
Pathway class: Purine Riboucleotide De Novo Biosynthesis
Part of: superpathway of purine nucleotides de novo biosynthesis I; superpathway of guanosine nucleotides de novo biosynthesis I
Linked pathways: IMP -> Inosine-5'-phosphate Biosynthesis
References: PMID 2404765

Summary:
Supporting evidence for this pathway in Oryza sativa Japonica Group: This pathway is on the list of Common Viridiplantae Pathways (CVP) generated for the COMET project, which includes pathways that are thought to be present in all or most Viridiplantae species including algae. All UPP pathways are automatically imported into databases regardless of Pathologic predictions. Summary from MetaCyc: The first purine nucleotide that is synthesized de novo is IMP. IMP is converted to XMP by the enzyme inosine 5'-monophosphate dehydrogenase, and the latter is converted to the first guanosine nucleotide, GMP, by the action of GMP synthetase, an enzyme that can use either glutamine or ammonia as substrate. GMP is phosphorylated to GDP and subsequently to GTP by the enzymes guanylate kinase and nucleoside diphosphate kinase, respectively. In bacterial systems genetic studies indicate that the majority of de novo purine biosynthetic genes are unlinked but may act as a single unit of regulation controlled by the `purR' repressor protein [PMID 2404765].

Reaction steps:
1. IMP + H2O + NAD+ <=> XMP + NADH + H+ (EC 1.1.1.205; IMP-DEHYDROG-RXN)
   enzyme: IMP dehydrogenase, encoded by Os03g0780500, Os02g0818000
2. XMP + H2O + L-glutamine + ATP => 2 H+ + L-glutamate + GMP + pyrophosphate + AMP (EC 6.3.5.2; GMP-SYN-GLUT-RXN)
   enzyme: GMP synthase (glutamine-hydrolyzing), encoded by Os08g0326600
3. ATP + GMP <=> ADP + GDP (EC 2.7.4.8; GUANYL-KIN-RXN)
   enzyme: guanylate kinase, encoded by Os12g0515600, Os03g0320900
4. ATP + GDP => ADP + GTP (EC 2.7.4.6; GDPKIN-RXN)
   no enzyme is linked to this step in the database

Genes (5): Os03g0780500, Os02g0818000, Os08g0326600, Os12g0515600, Os03g0320900
